Organism: Chlamydomonas reinhardtii
Source: MapMan bin assignment (MapMan 3, JGI v5.5)

Genes assigned to this bin (2):
- CHLRE_01g036650v5 (uncharacterized protein)
- CHLRE_01g036700v5 (uncharacterized protein)

MapMan bin: signalling > calcium;protein > postranslational modification > kinase;protein > postranslational modification;protein > synthesis > ribosome biogenesis
Parent bin: signalling > calcium;protein > postranslational modification > kinase;protein > postranslational modification;protein > synthesis
